L-leucine biosynthesis in Yoonia maricola

Class: Amino-acid biosynthesis. Proteins placed by automatic annotation (unreviewed entries).

Sub-pathway: L-leucine from 3-methyl-2-oxobutanoate
Step 1 of 4: 2-isopropylmalate synthase (EC 2.3.3.13). Genes: leuA (BC777_1754, A0A2M8WPM7)
  3-methyl-2-oxobutanoate + acetyl-CoA + H2O = (2S)-2-isopropylmalate + CoA + H(+) [RHEA:21524]
Step 2 of 4: 3-isopropylmalate dehydratase (EC 4.2.1.33). Genes: leuC (BC777_3272, A0A2M8W2X8), leuD (BC777_3271, A0A2M8W2Z1)
  (2R,3S)-3-isopropylmalate = (2S)-2-isopropylmalate [RHEA:32287]
Step 3 of 4: 3-isopropylmalate dehydrogenase (EC 1.1.1.85). Genes: leuB (BC777_3266, A0A2M8W2W5)
  (2R,3S)-3-isopropylmalate + NAD(+) = 4-methyl-2-oxopentanoate + CO2 + NADH [RHEA:32271]
Step 4 of 4: branched-chain-amino-acid transaminase (EC 2.6.1.42). Genes: ilvE (BC777_3579, A0A2M8W0T0)
  L-isoleucine + 2-oxoglutarate = (S)-3-methyl-2-oxopentanoate + L-glutamate [RHEA:24801]
  L-leucine + 2-oxoglutarate = 4-methyl-2-oxopentanoate + L-glutamate [RHEA:18321]
  L-valine + 2-oxoglutarate = 3-methyl-2-oxobutanoate + L-glutamate [RHEA:24813]
